Organism: Pseudomonas thivervalensis. Proteins placed by automatic annotation (unreviewed entries).

Member: phosphogluconate dehydratase (EC 4.2.1.12). Genes: edd (CEQ51_13970, A0A2Z4ZB82)
  6-phospho-D-gluconate = 2-dehydro-3-deoxy-6-phospho-D-gluconate + H2O [RHEA:17277]

Pathway: Entner-Doudoroff pathway (carbohydrate metabolism) in Pseudomonas thivervalensis.
